Adipocytokine signaling pathway - Arvicola amphibius (Eurasian water vole)
KEGG pathway aamp04920
Organism: Arvicola amphibius (Eurasian water vole) (Eukaryotes > Animals > Mammals > Rodents)
Derived from the reference map by orthology, which does not show that the pathway is active here.
Class: Organismal Systems > Endocrine system

Increased adipocyte volume and number are positively correlated with leptin production, and negatively correlated with production of adiponectin. Leptin is an important regulator of energy intake and metabolic rate primarily by acting at hypothalamic nuclei. Leptin exerts its anorectic effects by modulating the levels of neuropeptides such as NPY, AGRP, and alpha-MSH. This leptin action is through the JAK kinase, STAT3 phosphorylation, and nuclear transcriptional effect. Adiponectin lowers plasma glucose and FFAs. These effects are partly accounted for by adiponectin-induced AMPK activation, which in turn stimulates skeletal muscle fatty acid oxidation and glucose uptake. Furthermore, activation of AMPK by adiponectin suppresses endogenous glucose production, concomitantly with inhibition of PEPCK and G6Pase expression. The proinflammatory cytokine TNFalpha has been implicated as a link between obesity and insulin resistance. TNFalpha interferes with early steps of insulin signaling. Several data have shown that TNFalpha inhibits IRS1 tyrosine phosphorylation by promoting its serine phosphorylation. Among the serine/threonine kinases activated by TNFalpha, JNK, mTOR and IKK have been shown to be involved in this phosphorylation.

Interactions and regulation (reference wiring, genes placed by orthology)
* Key: -> activation, -| inhibition, => induced expression, =| repressed expression, --- binding, -+- dissociation, ..> indirect effect, -/- lost interaction, ... state change.
* Tnf -> Tnfrsf1a; Tnfrsf1b
* Tnfrsf1a -> Tradd
* Tradd -> Traf2
* Traf2 -> Mtor; Mapk9/Mapk10/Mapk8; Chuk/Ikbkb/Ikbkg (indirect effect)
* Mtor -| Irs1 group (Irs1, Irs2, Irs4, 119824895 [IRS3])
* Chuk/Ikbkb/Ikbkg phosphorylates Nfkbib/Nfkbia/Nfkbie
* Chuk/Ikbkb/Ikbkg -| Irs1 group (phosphorylation)
* Mapk9/Mapk10/Mapk8 -| Irs1 group (phosphorylation)
* Tnfrsf1b -> Traf2
* Nfkb1/Rela -+- Nfkbib/Nfkbia/Nfkbie
* Nfkb1/Rela => Socs3
* Socs3 -| Irs1 group; Lepr; Jak2
* Lepr -> Jak2
* Lepr -> Ppara; Stk11 (indirect effect)
* Jak2 -> Stat3; Ptpn11 group (Ptpn11, 119805816 [PTPN11], 119805822 [PTPN11], 119805823 [PTPN11], 119805839 [PTPN11], 119805847 [PTPN11], 119805907 [PTPN11], 119819932 [PTPN11]) (phosphorylation)
* Stat3 => Socs3; Pomc; Cpt1a/Cpt1b/Cpt1c
* Stat3 =| Ppargc1a; Agrp; Npy
* Cpt1a/Cpt1b/Cpt1c is linked to Acsl5 group (Acsl5, Acsl4, Acsl1, Acsl6, Acsl3, Acsbg1, Acsbg2, 119813589 [ACSBG]) via Acyl-CoA
* Acsl5 group is linked to Fatty acid (relation type not given)
* Ppara => Cpt1a/Cpt1b/Cpt1c
* Ppara is linked to Long-chain fatty acid (relation type not given)
* Stk11 -> Prkaa2 group (Prkaa2, Prkaa1, Prkab2, Prkab1, Prkag3, Prkag1, Prkag2) (phosphorylation)
* Prkaa2 group -> Slc2a4/Slc2a1 (indirect effect)
* Prkaa2 group -| Pck1/Pck2; G6pc2/G6pc1/G6pc3 (indirect effect)
* Prkaa2 group -| Acacb (phosphorylation)
* Acacb is linked to Cpt1a/Cpt1b/Cpt1c via Malonyl-CoA
* Prkcq -> Chuk/Ikbkb/Ikbkg; Mapk9/Mapk10/Mapk8
* Prkcq is linked to Diacylglycerol (relation type not given)
* Akt1/Akt2/Akt3 is linked to N-Acylsphingosine (relation type not given)
* Cd36 is linked to Fatty acid (relation type not given)
* Lep -> Lepr
* Adipoq -> Adipor2/Adipor1
* Adipor2/Adipor1 -> Ppara (indirect effect)
* Adipor2/Adipor1 --- Appl1
* Calcium cation -> Camkk2
* Camkk2 -> Prkaa2 group (phosphorylation)
* Rxra/Rxrb/Rxrg is linked to 9-cis-Retinoic acid (relation type not given)

Genes
* Tnf (119822506): tumor necrosis factor [K03156]
* Tnfrsf1a (119808154): tumor necrosis factor receptor superfamily member 1A isoform X1 [K03158]
* Tradd (119801899): tumor necrosis factor receptor type 1-associated DEATH domain protein [K03171]
* Tnfrsf1b (119817843): tumor necrosis factor receptor superfamily member 1B [K05141]
* Traf2 (119818726): TNF receptor-associated factor 2 isoform X1 [K03173; EC 2.3.2.27]
* Mtor (119816408): serine/threonine-protein kinase mTOR [K07203; EC 2.7.11.1]
* Mapk9 (119811270): LOW QUALITY PROTEIN: mitogen-activated protein kinase 9 [K04440; EC 2.7.11.24]
* Mapk10 (119813574): mitogen-activated protein kinase 10 [K04440; EC 2.7.11.24]
* Mapk8 (119827427): mitogen-activated protein kinase 8 isoform X1 [K04440; EC 2.7.11.24]
* Chuk (119816335): inhibitor of nuclear factor kappa-B kinase subunit alpha isoform X1 [K04467; EC 2.7.11.10]
* Ikbkb (119812324): inhibitor of nuclear factor kappa-B kinase subunit beta [K07209; EC 2.7.11.10]
* Ikbkg (119804668): NF-kappa-B essential modulator isoform X1 [K07210]
* Nfkbia (119818958): NF-kappa-B inhibitor alpha [K04734]
* Nfkbib (119820618): NF-kappa-B inhibitor beta [K02581]
* Nfkbie (119823254): NF-kappa-B inhibitor epsilon [K05872]
* Nfkb1 (119801102): nuclear factor NF-kappa-B p105 subunit isoform X1 [K02580]
* Rela (119803437): transcription factor p65 isoform X1 [K04735]
* Socs3 (119812431): suppressor of cytokine signaling 3 [K04696]
* Irs1 (119820738): insulin receptor substrate 1 [K16172]
* Irs2 (119813278): insulin receptor substrate 2 [K07187]
* 119824895: insulin receptor substrate 1-like [K17445]
* Irs4 (119805566): LOW QUALITY PROTEIN: insulin receptor substrate 4 [K17446]
* Akt1 (119818643): RAC-alpha serine/threonine-protein kinase isoform X1 [K04456; EC 2.7.11.1]
* Akt2 (119820487): RAC-beta serine/threonine-protein kinase [K04456; EC 2.7.11.1]
* Akt3 (119827246): RAC-gamma serine/threonine-protein kinase isoform X1 [K04456; EC 2.7.11.1]
* Cd36 (119803986): platelet glycoprotein 4 [K06259]
* Acsl5 (119823120): long-chain-fatty-acid--CoA ligase 5 [K01897; EC 6.2.1.3]
* Acsl4 (119804592): long-chain-fatty-acid--CoA ligase 4 isoform X1 [K01897; EC 6.2.1.3]
* Acsl1 (119812038): long-chain-fatty-acid--CoA ligase 1 isoform X1 [K01897; EC 6.2.1.3]
* Acsl6 (119812079): long-chain-fatty-acid--CoA ligase 6 isoform X1 [K01897; EC 6.2.1.3]
* Acsl3 (119820762): long-chain-fatty-acid--CoA ligase 3 [K01897; EC 6.2.1.3]
* Acsbg1 (119810667): long-chain-fatty-acid--CoA ligase ACSBG1 [K15013; EC 6.2.1.3]
* 119813589: long-chain-fatty-acid---CoA ligase [K15013; EC 6.2.1.3]
* Acsbg2 (119820375): long-chain-fatty-acid--CoA ligase ACSBG2 [K15013; EC 6.2.1.3]
* Prkcq (119816733): protein kinase C theta type [K18052; EC 2.7.11.13]
* Lep (119808481): leptin [K05424]
* Lepr (119816410): leptin receptor isoform X1 [K05062]
* Jak2 (119822265): tyrosine-protein kinase JAK2 isoform X1 [K04447; EC 2.7.10.2]
* Stat3 (119811206): signal transducer and activator of transcription 3 isoform X1 [K04692]
* Pomc (119808080): pro-opiomelanocortin [K05228]
* Agrp (119801788): agouti-related protein [K05231]
* Npy (119808376): pro-neuropeptide Y [K05232]
* Ppargc1a (119809862): peroxisome proliferator-activated receptor gamma coactivator 1-alpha isoform X1 [K07202]
* Pck1 (119814634): phosphoenolpyruvate carboxykinase, cytosolic [GTP] [K01596; EC 4.1.1.32]
* Pck2 (119800022): phosphoenolpyruvate carboxykinase [GTP], mitochondrial isoform X1 [K01596; EC 4.1.1.32]
* G6pc2 (119819699): LOW QUALITY PROTEIN: glucose-6-phosphatase 2 [K01084; EC 3.1.3.9]
* G6pc1 (119812167): glucose-6-phosphatase catalytic subunit 1 [K01084; EC 3.1.3.9]
* G6pc3 (119812873): glucose-6-phosphatase 3 [K01084; EC 3.1.3.9]
* Ptpn11 (119824805): tyrosine-protein phosphatase non-receptor type 11 isoform X1 [K07293; EC 3.1.3.48]
* 119805816: LOW QUALITY PROTEIN: tyrosine-protein phosphatase non-receptor type 11-like [K07293; EC 3.1.3.48]
* 119805822: tyrosine-protein phosphatase non-receptor type 11-like [K07293; EC 3.1.3.48]
* 119805823: tyrosine-protein phosphatase non-receptor type 11-like [K07293; EC 3.1.3.48]
* 119805839: tyrosine-protein phosphatase non-receptor type 11-like [K07293; EC 3.1.3.48]
* 119805847: LOW QUALITY PROTEIN: tyrosine-protein phosphatase non-receptor type 11-like [K07293; EC 3.1.3.48]
* 119805907: LOW QUALITY PROTEIN: tyrosine-protein phosphatase non-receptor type 11-like [K07293; EC 3.1.3.48]
* 119819932: LOW QUALITY PROTEIN: tyrosine-protein phosphatase non-receptor type 11-like [K07293; EC 3.1.3.48]
* Ppara (119822872): peroxisome proliferator-activated receptor alpha isoform X1 [K07294]
* Rxra (119818907): retinoic acid receptor RXR-alpha isoform X1 [K08524]
* Rxrb (119822749): retinoic acid receptor RXR-beta isoform X3 [K08525]
* Rxrg (119827442): retinoic acid receptor RXR-gamma isoform X1 [K08526]
* Adipoq (119825358): adiponectin [K07296]
* Adipor2 (119806260): adiponectin receptor protein 2 [K07297]
* Adipor1 (119827577): adiponectin receptor protein 1 [K07297]
* Appl1 (119827895): LOW QUALITY PROTEIN: DCC-interacting protein 13-alpha [K08733]
* Stk11 (119813272): serine/threonine-protein kinase STK11 isoform X1 [K07298; EC 2.7.11.1]
* Camkk2 (119824700): calcium/calmodulin-dependent protein kinase kinase 2 isoform X1 [K07359; EC 2.7.11.17]
* Prkaa2 (119816370): 5'-AMP-activated protein kinase catalytic subunit alpha-2 isoform X1 [K07198; EC 2.7.11.31]
* Prkaa1 (119810200): 5'-AMP-activated protein kinase catalytic subunit alpha-1 isoform X1 [K07198; EC 2.7.11.31]
* Prkab2 (119801352): 5'-AMP-activated protein kinase subunit beta-2 isoform X1 [K07199]
* Prkab1 (119825157): 5'-AMP-activated protein kinase subunit beta-1 [K07199]
* Prkag3 (119820999): 5'-AMP-activated protein kinase subunit gamma-3 [K07200]
* Prkag1 (119822790): 5'-AMP-activated protein kinase subunit gamma-1 isoform X1 [K07200]
* Prkag2 (119806497): 5'-AMP-activated protein kinase subunit gamma-2 isoform X1 [K07200]
* Acacb (119824641): LOW QUALITY PROTEIN: acetyl-CoA carboxylase 2 [K01946; EC 6.4.1.2, 6.3.4.14, 2.1.3.15]
* Cpt1a (119819005): carnitine O-palmitoyltransferase 1, liver isoform [K08765; EC 2.3.1.21]
* Cpt1b (119822804): carnitine O-palmitoyltransferase 1, muscle isoform [K19523; EC 2.3.1.21]
* Cpt1c (119802933): carnitine O-palmitoyltransferase 1, brain isoform [K19524; EC 2.3.1.21]
* Slc2a1 (119816753): solute carrier family 2, facilitated glucose transporter member 1 [K07299]
* Slc2a4 (119812189): solute carrier family 2, facilitated glucose transporter member 4 isoform X1 [K07191]

Compounds on the reference map, across all species
Acyl-CoA; Calcium cation; Malonyl-CoA; Fatty acid; Diacylglycerol; N-Acylsphingosine; Long-chain fatty acid; 9-cis-Retinoic acid

Related pathways
* MAPK signaling pathway; Insulin signaling pathway
